A KEGG organism pathway
Organism: Paracoccus yeei (Prokaryotes > Bacteria > Alphaproteobacteria > Paracoccus)
Genes are placed on KEGG's reference pathway by orthology. The organism may not use every step.

Reactions:
* di-trans,poly-cis-Undecaprenyl diphosphate => di-trans,poly-cis-Undecaprenyl phosphate. di-trans,poly-cis-Undecaprenyl diphosphate + H2O <=> di-trans,poly-cis-Undecaprenyl phosphate + Orthophosphate (R05627, EC 3.6.1.27). Catalysed by undecaprenyl-diphosphatase: A6J80_06585.

Compounds on the reference map, across all species:
UDP-N-acetyl-alpha-D-glucosamine; Choline; D-Alanine; CDP-choline; Phosphatidylglycerol; CDP-glycerol; Choline phosphate; 1,2-Diacyl-sn-glycerol; CDP-ribitol; di-trans,poly-cis-Undecaprenyl diphosphate; UDP-2-acetamido-4-dehydro-2,6-dideoxyglucose; di-trans,poly-cis-Undecaprenyl phosphate; N-Acetyl-beta-D-mannosaminyl-(1->4)-N-acetyl-alpha-D-glucosaminyl-diphospho-ditrans,octacis-undecaprenol; UDP-D-glucose; UDP-D-galactose; UDP-N-acetyl-D-glucosamine; UDP-N-acetyl-D-galactosamine; UDP-N-acetyl-D-mannosamine; beta-GlcNAc-P-undecaprenol; N-Acetyl-alpha-D-glucosaminyl-diphospho-ditrans,octacis-undecaprenol; 4-O-[(2R)-1-Glycerophospho]-N-acetyl-beta-D-mannosaminyl-(1->4)-N-acetyl-alpha-D-glucosaminyl-diphospho-ditrans,octacis-undecaprenol; PolyGroP-WTA; alpha-Glycosylated WTA; Und-PP-GlcNAc-ManNAc-GroP-RboP; PolyRboP-WTA; beta-Glycosylated WTA; (Ala)1 (Glc)1 (GlcNAc)1 (Gro)1 (ManNAc)1 (Rib-ol)2 (*)1 (P)3 (PP-Und)1; (GlcNAc)1 (Gro)2 (ManNAc)1 (P)2 (PP-Und)1; (GlcNAc)1 (Gro)2 (ManNAc)1 (Rib-ol)1 (*)1 (P)3 (PP-Und)1; alpha-O-GlcNAcylated WTA; (Ala)1 (GlcNAc)2 (Gro)2 (ManNAc)1 (Rib-ol)1 (*)1 (P)3 (PP-Und)1; beta-O-GlcNAcylated WTA; (Ala)1 (GlcNAc)2 (Gro)2 (ManNAc)1 (Rib-ol)1 (*)1 (P)3 (PP-Und)1; (GlcNAc)2 (Gro)2 (ManNAc)1 (Rib-ol)1 (*)1 (P)3 (PP-Und)1; (Ala)1 (GlcNAc)2 (Gro)2 (ManNAc)1 (Rib-ol)1 (*)1 (P)3 (PP-Und)1; (Ala)1 (Glc)1 (GlcNAc)1 (Gro)2 (ManNAc)1 (*)1 (P)2 (PP-Und)1; beta-Glc-DAG; Glc2-DAG; GroP-Glc2DAG; Polyglycerolphosphate lipoteichoic acid; (DAG)1 (Glc)2 (GlcNAc)1 (Gro)2 (*)1 (P)2; (Ala)1 (DAG)1 (Glc)2 (GlcNAc)1 (Gro)2 (*)1 (P)2; alpha-Glc-DAG; GalGlc-DAG; GroP-Gal-Glc-DAG; Polyglycerolphosphate lipoteichoic acid; Und-P-Gal; (DAG)1 (Gal)2 (Glc)1 (Gro)2 (*)1 (P)2; (Ala)1 (DAG)1 (Gal)2 (Glc)1 (Gro)2 (*)1 (P)2; UDP-AATGal; (FucNAc4N)1 (PP-Und)1; (FucNAc4N)1 (Glc)1 (PP-Und)1; (FucNAc4N)1 (Glc)1 (Rib-ol)1 (P)1 (PP-Und)1; (FucNAc4N)1 (GalNAc)1 (Glc)1 (Rib-ol)1 (P)1 (PP-Und)1; (FucNAc4N)1 (GalNAc)2 (Glc)1 (Rib-ol)1 (P)1 (PP-Und)1; (Cho)1 (FucNAc4N)1 (GalNAc)2 (Glc)1 (Rib-ol)1 (P)2 (PP-Und)1; (Cho)2 (FucNAc4N)1 (GalNAc)2 (Glc)1 (Rib-ol)1 (P)3 (PP-Und)1; (Cho)4 (FucNAc4N)2 (GalNAc)4 (Glc)2 (Rib-ol)2 (*)1 (P)6 (PP-Und)1; (Cho)4 (DAG)1 (FucNAc4N)2 (GalNAc)4 (Glc)3 (Rib-ol)2 (*)1 (P)6

The pathway described above: Teichoic acid biosynthesis - Paracoccus yeei
KEGG pathway pye00552
Class: Metabolism > Glycan biosynthesis and metabolism

Teichoic acids (TAs) are a class of cell surface glycopolymers found in the cell wall of Gram-positive bacteria. They are anionic polymers consisting of glycerol phosphate (GroP) or ribitol phosphate (RboP) repeat units linked by phosphodiester bonds. There are two types of teichoic acids: wall teichoic acid (WTA), which is attached to peptidoglycan by a disaccharide linkage unit, and lipoteichoic acid (LTA), which is attached to the plasma membrane by the Glc-DAG anchor. The repat units of both WTA and LTA may further be modified by glycosyl residues and/or D-alanine esters, generating structural variations.

Related pathways:
* Glycerolipid metabolism; Terpenoid backbone biosynthesis
